One subsystem of AGORA2 Gabonia massiliensis DSM 100571, a genome-scale metabolic model of Gabonia massiliensis DSM 100571, version 2.01: 54 reactions and 35 genes.
Reactions are grouped by the subsystem they have in other AGORA2 strains.

- 2,3-cyclic UMP(1-) + Water → 3-UMP(2-) + proton in the cytoplasm. 2,3-Cyclic UMP 3-nucleotidohydrolase (EC 3.1.4.16), encoded by BN2628_RS14140.
- 2,3-Cyclic CMP + Water → 3-cmp + proton in the cytoplasm. 2,3-Cyclic CMP 3-nucleotidohydrolase (EC 3.1.4.16), encoded by BN2628_RS14140.
- 2,3-Cyclic AMP + Water → 3-AMP(2-) + proton in the cytoplasm. 2,3-Cyclic AMP 3-nucleotidohydrolase (EC 3.1.4.16), encoded by BN2628_RS14140.
- 2,3-Cyclic GMP + Water → 3-GMP + proton in the cytoplasm. 2,3-Cyclic GMP 3-nucleotidohydrolase (EC 3.1.4.16), encoded by BN2628_RS14140.
- AMP + ATP ⇌ 2 ADP in the cytoplasm. Adenylate Kinase (EC 2.7.4.3), encoded by BN2628_RS12810.
- AMP + dTTP ⇌ ADP + dTDP in the cytoplasm. adenylate kinase (dTTP), no gene assigned.
- AMP + triphosphate(5-) ⇌ ADP + Diphosphate in the cytoplasm. adenylate kinase (Inorganic triphosphate) (EC 2.7.4.3), encoded by BN2628_RS12810.
- ADPribose + Water → AMP + 2 proton + alpha-D-Ribose 5-phosphate in the cytoplasm. ADPribose Diphosphatase (EC 3.6.1.13), encoded by BN2628_RS11725.
- AMP + Water → Adenine + alpha-D-Ribose 5-phosphate in the cytoplasm. AMP nucleosidase (EC 3.2.2.4), encoded by BN2628_RS02850.
- Adenosine + hydrogenphosphate ⇌ Adenine + alpha-D-Ribose 1-phosphate in the cytoplasm. Purine-Nucleoside Phosphorylase (Adenosine) (EC 2.4.2.1), encoded by BN2628_RS09795 or BN2628_RS01985.
- hydrogenphosphate + xanthosine ⇌ alpha-D-Ribose 1-phosphate + Xanthine in the cytoplasm. Purine-Nucleoside Phosphorylase (Xanthosine) (EC 2.4.2.-, 2.4.2.1), encoded by BN2628_RS01985 or BN2628_RS09795.
- Water + adenosine 3,5-bismonophosphate(4-) → AMP + hydrogenphosphate in the cytoplasm. 3, 5-Bisphosphate Nucleotidase (EC 3.1.3.7, 3.1.3.97), encoded by BN2628_RS13935.
- ATP + Ammonium + UTP → ADP + CTP + 2 proton + hydrogenphosphate in the cytoplasm. CTP Synthase (NH3) (EC 6.3.4.2), encoded by BN2628_RS13950.
- CTP + Water → CMP + proton + Diphosphate in the cytoplasm. Nucleoside triphosphate pyrophosphorylase (ctp) (EC 3.6.1.65, 3.6.1.8, 3.6.1.9), encoded by BN2628_RS05780.
- CTP + Reduced thioredoxin → dCTP + Water + Oxidized thioredoxin in the cytoplasm. ribonucleoside-triphosphate reductase (CTP) (EC 1.17.4.2), encoded by BN2628_RS06530.
- ATP + Cytidine → ADP + CMP + proton in the cytoplasm. ATPcytidine 5-Phosphotransferase (EC 2.7.1.213, 2.7.1.48), encoded by BN2628_RS13870.
- Cytidine + GTP → CMP + GDP + proton in the cytoplasm. cytidine kinase (GTP) (EC 2.7.1.213, 2.7.1.48), encoded by BN2628_RS13870.
- Cytidine + ITP(3-) → CMP + proton + IDP(3-) in the cytoplasm. ITPcytidine 5-phosphotransferase (EC 2.7.4.14), encoded by BN2628_RS13870.
- Cytidine + UTP → CMP + proton + UDP in the cytoplasm. UTPcytidine 5-phosphotransferase (EC 2.7.1.48), encoded by BN2628_RS13870.
- ATP + CMP ⇌ ADP + CDP in the cytoplasm. Cytidylate Kinase (CMP) (EC 2.7.4.14, 2.7.4.25), encoded by BN2628_RS04395 or BN2628_RS09890.
- ATP + dCMP ⇌ ADP + dCDP in the cytoplasm. Cytidylate Kinase (dCMP) (EC 2.7.4.13, 2.7.4.14, 2.7.4.25), encoded by BN2628_RS04395 or BN2628_RS09890.
- ATP + Deoxyuridine → ADP + dUMP + proton in the cytoplasm. Deoxyuridine Kinase (ATP:Deoxyuridine) (EC 2.7.1.145, 2.7.1.21), encoded by BN2628_RS15590.
- dUMP + 5,10-Methylenetetrahydrofolate → 7,8-Dihydrofolate + dTMP in the cytoplasm. Thymidylate Synthase (EC 2.1.1.45), encoded by BN2628_RS14765.
- ATP + dTMP → ADP + dTDP in the cytoplasm. DTMP Kinase (EC 2.7.4.12, 2.7.4.13, 2.7.4.9), no gene assigned.
- Deoxyuridine + hydrogenphosphate ⇌ 2-Deoxy-D-ribose 1-phosphate + uracil in the cytoplasm. Deoxyuridine Phosphorylase (EC 2.4.2.1, 2.4.2.2, 2.4.2.3, 2.4.2.4), encoded by BN2628_RS01985 or BN2628_RS09795.
- dAMP(2-) + Water → 2-deoxyadenosine + hydrogenphosphate in the cytoplasm. 5-Nucleotidase (dAMP) (EC 3.1.3.5, 3.1.3.89), encoded by BN2628_RS11915 or BN2628_RS14140 or BN2628_RS11910 or BN2628_RS00230 or BN2628_RS08825.
- AMP + Water → Adenosine + hydrogenphosphate in the cytoplasm. 5-Nucleotidase (AMP) (EC 3.1.3.5), encoded by BN2628_RS14140 or BN2628_RS11910 or BN2628_RS11915 or BN2628_RS00230.
- GTP + Water → GDP + proton + hydrogenphosphate in the cytoplasm. nucleoside-triphosphatase (GTP) (EC 3.6.1.15, 3.6.1.5, 3.6.5.1), encoded by BN2628_RS14795.
- dITP(4-) + Water → 2-deoxyinosine 5-phosphate(2-) + proton + Diphosphate in the cytoplasm. Nucleoside Triphosphate Pyrophosphorylase (dITP) (EC 3.6.1.-, 3.6.1.66), encoded by BN2628_RS10815.
- Water + XTP → proton + Diphosphate + Xanthosine 5-phosphate in the cytoplasm. Nucleoside Triphosphate Pyrophosphorylase (XTP) (EC 3.6.1.19), encoded by BN2628_RS10815.
- ATP + L-glutamine + Water + Xanthosine 5-phosphate → AMP + L-glutamate + GMP + 2 proton + Diphosphate in the cytoplasm. GMP Synthase (EC 6.3.5.2), encoded by BN2628_RS06795 or BN2628_RS06795.
- ATP + GMP ⇌ ADP + GDP in the cytoplasm. Guanylate Kinase (GMP:ATP) (EC 2.7.4.8), encoded by BN2628_RS06875.
- dATP + GMP ⇌ dADP + GDP in the cytoplasm. guanylate kinase (GMPdATP) (EC 2.7.4.8), encoded by BN2628_RS06875.
- ATP + dAMP(2-) ⇌ ADP + dADP in the cytoplasm. ATP:AMP Phosphotransferase Ec:2.7.4.11, encoded by BN2628_RS12810.
- GMP + Water → Guanosine + hydrogenphosphate in the cytoplasm. 5-Nucleotidase (GMP) (EC 3.1.3.5), encoded by BN2628_RS11910 or BN2628_RS14140 or BN2628_RS11915 or BN2628_RS00230 or BN2628_RS08825.
- Water + Xanthosine 5-phosphate → hydrogenphosphate + xanthosine in the cytoplasm. 5-Nucleotidase (XMP) (EC 3.1.3.5), encoded by BN2628_RS11915 or BN2628_RS11910 or BN2628_RS14140 or BN2628_RS00230 or BN2628_RS08825.
- ATP + Water → AMP + proton + Diphosphate in the cytoplasm. Nucleoside triphosphate pyrophosphorylase (atp) (EC 3.6.1.8, 3.6.1.9), encoded by BN2628_RS05780.
- dTTP + Water → dTMP + proton + Diphosphate in the cytoplasm. Nucleoside triphosphate pyrophosphorylase (dttp) (EC 3.6.1.19), encoded by BN2628_RS05780.
- Water + UTP → proton + Diphosphate + UMP in the cytoplasm. Nucleoside triphosphate pyrophosphorylase (utp) (EC 3.6.1.8, 3.6.1.9), encoded by BN2628_RS05780.
- ATP + UMP ⇌ ADP + UDP in the cytoplasm. UMP Kinase (EC 2.7.4.14, 2.7.4.22, 2.7.4.4), encoded by BN2628_RS14810.
- Water + ITP(3-) → proton + IMP + Diphosphate in the cytoplasm. Nucleoside Triphosphate Pyrophosphorylase (ITP) (EC 3.6.1.-, 3.6.1.8, 3.6.1.9), encoded by BN2628_RS10815.
- L-aspartate + GTP + IMP → N6-(1,2-Dicarboxyethyl)-AMP + GDP + 2 proton + hydrogenphosphate in the cytoplasm. Adenylosuccinate Synthase (EC 6.3.4.4), encoded by BN2628_RS03365.
- Water + IMP + Nicotinamide adenine dinucleotide → proton + Nicotinamide adenine dinucleotide - reduced + Xanthosine 5-phosphate in the cytoplasm. IMP Dehydrogenase (EC 1.1.1.205), encoded by BN2628_RS06170.
- Water + Guanosine 3,5-bis(diphosphate) → GDP + Diphosphate in the cytoplasm. guanosine-3,5-bis(diphosphate) 3-diphosphatase (EC 3.1.7.2), encoded by BN2628_RS09910.
- GDP + Reduced thioredoxin → dGDP + Water + Oxidized thioredoxin in the cytoplasm. Ribonucleoside-Diphosphate Reductase (GDP) (EC 1.17.4.1), encoded by BN2628_RS00625 or BN2628_RS15895 or BN2628_RS06095 or BN2628_RS07300 or BN2628_RS06100.
- ATP + dGMP ⇌ ADP + dGDP in the cytoplasm. Deoxyguanylate Kinase (dGMP:ATP) (EC 2.7.4.12, 2.7.4.13, 2.7.4.8), encoded by BN2628_RS06875.
- ATP + Reduced thioredoxin → dATP + Water + Oxidized thioredoxin in the cytoplasm. ribonucleoside-triphosphate reductase (ATP) (EC 1.17.4.2), encoded by BN2628_RS06530.
- GTP + Reduced thioredoxin → dGTP + Water + Oxidized thioredoxin in the cytoplasm. ribonucleoside-triphosphate reductase (GTP) (EC 1.17.4.2), encoded by BN2628_RS06530.
- dGTP + Water → dGMP + proton + Diphosphate in the cytoplasm. Nucleoside triphosphate pyrophosphorylase (dgtp) (EC 3.6.1.-, 3.6.1.19, 3.6.1.9), encoded by BN2628_RS05780.
- dGMP + Water → Deoxyguanosine + hydrogenphosphate in the cytoplasm. 5-Nucleotidase (dGMP) (EC 3.1.3.5, 3.1.3.89), encoded by BN2628_RS11910 or BN2628_RS14140 or BN2628_RS11915 or BN2628_RS00230 or BN2628_RS08825.
- Reduced thioredoxin + UTP → dUTP + Water + Oxidized thioredoxin in the cytoplasm. ribonucleoside-triphosphate reductase (UTP) (EC 1.17.4.2), encoded by BN2628_RS06530.
- ATP + proton + sulfate → 5-adenylyl sulfate(2-) + Diphosphate in the cytoplasm. Sulfate Adenylyltransferase (EC 2.7.7.4), encoded by BN2628_RS13920 or BN2628_RS13915.
- 5-adenylyl sulfate(2-) + ATP → ADP + proton + Phosphoadenosine phosphosulfate in the cytoplasm. Adenylyl-Sulfate Kinase (EC 2.7.1.25), encoded by BN2628_RS13925.
- ATP + Thymidine → ADP + dTMP + proton in the cytoplasm. Thymidine Kinase (ATP:Thymidine) (EC 2.7.1.145, 2.7.1.21), encoded by BN2628_RS15590.

Subsystem: Nucleotide interconversion